L-valine biosynthesis in Maribacter cobaltidurans

Class: Amino-acid biosynthesis. Proteins placed by automatic annotation (unreviewed entries).

Sub-pathway: L-valine from pyruvate
Step 1 of 4: acetolactate synthase (EC 2.2.1.6). Genes: ilvB (CJ263_20725, A0A223VAQ8), ilvN (CJ263_20715, A0A223VCA7)
  2 pyruvate + H(+) = (2S)-2-acetolactate + CO2 [RHEA:25249]
Step 3 of 4: dihydroxy-acid dehydratase (EC 4.2.1.9). Genes: ilvD (CJ263_20730, A0A223VAY8)
  (2R,3R)-2,3-dihydroxy-3-methylpentanoate = (S)-3-methyl-2-oxopentanoate + H2O [RHEA:27694]
  (2R)-2,3-dihydroxy-3-methylbutanoate = 3-methyl-2-oxobutanoate + H2O [RHEA:24809]
Step 4 of 4: branched-chain-amino-acid transaminase (EC 2.6.1.42). Genes: CJ263_02265 (A0A223V1D3)
  L-leucine + 2-oxoglutarate = 4-methyl-2-oxopentanoate + L-glutamate [RHEA:18321]
  L-valine + 2-oxoglutarate = 3-methyl-2-oxobutanoate + L-glutamate [RHEA:24813]
  L-isoleucine + 2-oxoglutarate = (S)-3-methyl-2-oxopentanoate + L-glutamate [RHEA:24801]

Not placed at a step:
Other members. Genes: CJ263_20710 (A0A223VBT8)
